Glutathione biosynthesis in Novosphingobium flavum

Class: Sulfur metabolism. Proteins placed by automatic annotation (unreviewed entries).

Sub-pathway: glutathione from L-cysteine and L-glutamate
Step 2 of 2: glutathione synthase (EC 6.3.2.3). Genes: gshB (H7F51_04175, A0A7X1FQK6)
  gamma-L-glutamyl-L-cysteine + glycine + ATP = glutathione + ADP + phosphate + H(+) [RHEA:13557]
